L-lysine degradation via saccharopine pathway in Gallibacterium genomosp. 3

Class: Amino-acid degradation. Proteins placed by automatic annotation (unreviewed entries).

Sub-pathway: glutaryl-CoA from L-lysine
Step 6 of 6: dihydrolipoyllysine-residue succinyltransferase (EC 2.3.1.61). Genes: QV01_06275 (A0A1A7NSC9)
  N(6)-[(R)-dihydrolipoyl]-L-lysyl-[protein] + succinyl-CoA = N(6)-[(R)-S(8)-succinyldihydrolipoyl]-L-lysyl-[protein] + CoA [RHEA:15213]
